One subsystem of KBase model GCF_000195975.1, a genome-scale metabolic model of Parasynechococcus marenigrum WH 8102: 9 reactions and 6 genes.
The model file names no subsystems; reactions are grouped by the subsystem or pathway that their identifiers have in BiGG, VMH, KEGG or MetaCyc, so a group may be only a fragment of its pathway.

reaction | equation | compartment | EC | gene rule | PMID
D-ribulose 5-phosphate formate-lyase (L-3,4-dihydroxybutan-2-one 4-phosphate-forming) | D-Ribulose5-phosphate -> Formate + H+ + 3-4-dihydroxy-2-butanone4-phosphate | cytosol | 4.1.99.12 | TX72_RS06335 | -
5-amino-6-(D-ribitylamino)uracil butanedionetransferase | 4--1-D-Ribitylamino-5-aminouracil + 3-4-dihydroxy-2-butanone4-phosphate <-> 2 H2O + Phosphate + H+ + 6-7-Dimethyl-8--1-D-ribityllumazine | cytosol | 2.5.1.78 | TX72_RS00405 | -
6,7-Dimethyl-8-(1-D-ribityl)lumazine:6,7-dimethyl-8-(1-D-ribityl)lumazine 2,3-butanediyltransferase | H+ + 2 6-7-Dimethyl-8--1-D-ribityllumazine -> Riboflavin + 4--1-D-Ribitylamino-5-aminouracil | cytosol | 2.5.1.9 | TX72_RS09390 | -
ATP:riboflavin 5'-phosphotransferase | ATP + Riboflavin <-> ADP + FMN + H+ | cytosol | 2.7.1.26 | TX72_RS08080 | -
ATP:FMN adenylyltransferase | ATP + FMN -> PPi + FAD | cytosol | 2.7.7.2 | TX72_RS08080 | -
GTP 7,8-8,9-dihydrolase (diphosphate-forming) | 3 H2O + GTP -> PPi + Formate + 3 H+ + 2,5-Diamino-6-(5'-phosphoribosylamino)-4-pyrimidineone | cytosol | 3.5.4.25 | TX72_RS06335 | -
2,5-Diamino-6-hydroxy-4-(5-phosphoribosylamino)-pyrimidine 2-aminohydrolase | H2O + H+ + 2,5-Diamino-6-(5'-phosphoribosylamino)-4-pyrimidineone -> NH3 + 5-Amino-6--5-phosphoribosylaminouracil | cytosol | 3.5.4.26 | TX72_RS11090 and TX72_RS08015 | -
5-amino-6-(5-phosphoribitylamino)uracil:NADP+ 1'-oxidoreductase | NADP + 5-Amino-6--5-phosphoribitylaminouracil <-> NADPH + H+ + 5-Amino-6--5-phosphoribosylaminouracil | cytosol | 1.1.1.193 | TX72_RS11090 and TX72_RS08015 | -
pyrimidine phosphatase | H2O + 5-Amino-6--5-phosphoribitylaminouracil -> Phosphate + 4--1-D-Ribitylamino-5-aminouracil | cytosol | 3.1.3.-, 3.1.3.104 | - | -

Genes: TX72_RS06335, TX72_RS08080, TX72_RS00405, TX72_RS09390, TX72_RS11090, TX72_RS08015

Subsystem: Riboflavin metabolism